EMBL GEMs Haloplasma contractile SSD 17B: Pyrimidine metabolism
Organism: Haloplasma contractile SSD 17B
4 reactions and 3 genes.
The model file names no subsystems; reactions are grouped by the subsystem or pathway that their identifiers have in BiGG, VMH, KEGG or MetaCyc, so a group may be only a fragment of its pathway.

1. DCMP deaminase (DCMPDA), EC 3.5.4.12
   DCMP + H+ + H2O <=> DUMP + Ammonium  (cytosol)
   Genes: WP_008826060.1

2. Pyrimidine-nucleoside phosphorylase (cytosine) (PYNP1), EC 2.4.2.2
   Cytosine + Alpha-D-Ribose 1-phosphate => Cytidine + Phosphate  (cytosol)
   Genes: WP_008825762.1

3. ITP:cytidine 5'-phosphotransferase (ITCY), EC 2.7.1.48
   Cytidine + ITP => CMP + H+ + IDP  (cytosol)
   Genes: WP_008826175.1

4. Uridine kinase (ITP:Uridine) (URIK3), EC 2.7.1.48
   ITP + Uridine => H+ + IDP + UMP  (cytosol)
   Genes: WP_008826175.1